Organism: Aphidius gifuensis. Proteins placed by automatic annotation (unreviewed entries).

Member: ribonucleoside-diphosphate reductase (EC 1.17.4.1). Genes: HCN44_009643 (A0A834Y4Z9)
  a 2'-deoxyribonucleoside 5'-diphosphate + [thioredoxin]-disulfide + H2O = a ribonucleoside 5'-diphosphate + [thioredoxin]-dithiol [RHEA:23252]

Pathway: DNA replication (genetic information processing) in Aphidius gifuensis.
